adenosine deoxyribonucleotides de novo biosynthesis

Organism: Bacillus subtilis 168
Source: BsubCyc 2.6
This pathway was predicted computationally in this organism.

Identifier: PWY-7227
Pathway class: Adenosine Deoxyribonucleotide De Novo Biosynthesis
Part of: superpathway of purine nucleotides de novo biosynthesis I
Linked pathways: ADP -> adenosine ribonucleotides de novo biosynthesis
Evidence: computational

Reaction steps:
1. ADP + a reduced thioredoxin <=> dADP + an oxidized thioredoxin + H2O (EC 1.17.4.1; ADPREDUCT-RXN)
   no enzyme is linked to this step in the database
2. dADP + ATP => dATP + ADP (EC 2.7.4.6; DADPKIN-RXN)
   enzyme: nucleoside diphosphate kinase, encoded by ndk (BSU22730)

Genes (1): ndk
